Riboflavin metabolism in unclassified Oscillospiraceae (metagenomic species pangenome msp_0747)
Subsystem of Gut microbiome atlas model msp_0747, a genome-scale metabolic model of unclassified Oscillospiraceae (metagenomic species pangenome msp_0747). It holds 6 reactions.
The model file names no subsystems; reactions are grouped by the subsystem or pathway that their identifiers have in BiGG, VMH, KEGG or MetaCyc, so a group may be only a fragment of its pathway.

reaction | equation | compartment | EC | gene rule | PMID
GTP 7,8-8,9-dihydrolase (pyrophosphate-forming) | 3 H2O + GTP -> PPi + Formate + H+ + 2,5-Diamino-6-(5'-phosphoribosylamino)-4-pyrimidineone | cytosol | 3.5.4.25 | - | -
pyrimidine phosphatase | H2O + 5-Amino-6--5-phosphoribitylaminouracil -> Phosphate + H+ + 4--1-D-Ribitylamino-5-aminouracil | cytosol | 3.1.3.- | - | -
3,4-Dihydroxy-2-butanone 4-phosphate synthase | D-Ribulose5-phosphate -> Formate + H+ + 3-4-dihydroxy-2-butanone4-phosphate | cytosol | 4.1.99.12 | - | -
ATP:FMN adenylyltransferase | ATP + FMN -> PPi + FAD | cytosol | 2.7.7.2 | - | -
Riboflavin-5-phosphate phosphohydrolase (acid optimum) | H2O + FMN -> Phosphate + H+ + Riboflavin | cytosol | 3.1.3.2 | - | -
ATP:riboflavin 5'-phosphotransferase | ATP + Riboflavin -> ADP + FMN | cytosol | 2.7.1.26 | - | -